# Photosynthesis > photophosphorylation > cyclic electron flow

Organism: Glycine max
Source: MapMan bin assignment (PLAZA 5.0)

Photosynthesis > photophosphorylation > cyclic electron flow > PGR5-PGRL1 complex (6):
- Glyma.12G170600
- LOC100500247 (uncharacterized LOC100500247)
- LOC100782797 (protein PROTON GRADIENT REGULATION 5, chloroplastic-like)
- LOC100784314 (PGR5-like protein 1B, chloroplastic)
- LOC100785186 (PGR5-like protein 1A, chloroplastic)
- LOC100810598 (PGR5-like protein 1A, chloroplastic)

Identifier: 1.1.6
Parent bin: Photosynthesis > photophosphorylation
Child terms with annotated genes: Photosynthesis > photophosphorylation > cyclic electron flow > PGR5-PGRL1 complex (6)
